Organism: Erigeron canadensis
Source: MapMan bin assignment (PLAZA 5.0)

Genes assigned to this bin (1):
- ECA236G3447

MapMan bin: RNA biosynthesis > organelle machinery > RNA polymerase activities > plastid-encoded RNA polymerase (PEP) complex > essential co-factor components > component PAP7/TAC14
Identifier: 15.6.1.2.2.7
Parent bin: RNA biosynthesis > organelle machinery > RNA polymerase activities > plastid-encoded RNA polymerase (PEP) complex > essential co-factor components
